NAD(+) biosynthesis in Hippocampus comes

Class: Cofactor biosynthesis. Proteins placed by automatic annotation (unreviewed entries).

Sub-pathway: nicotinamide D-ribonucleotide from 5-phospho-alpha-D-ribose 1-diphosphate and nicotinamide
Step 1 of 1: nicotinamide phosphoribosyltransferase (EC 2.4.2.12). Genes: ENSHCOG00000005049.1 (A0A3Q2XIQ1), ENSHCOG00000008631.1 (A0A3Q2Z6I9)
  beta-nicotinamide D-ribonucleotide + diphosphate = 5-phospho-alpha-D-ribose 1-diphosphate + nicotinamide + H(+) [RHEA:16149]

Sub-pathway: nicotinate D-ribonucleotide from nicotinate
Step 1 of 1: nicotinate phosphoribosyltransferase (EC 6.3.4.21). Genes: ENSHCOG00000009077.1 (A0A3Q2XSA8)
  5-phospho-alpha-D-ribose 1-diphosphate + nicotinate + ATP + H2O = nicotinate beta-D-ribonucleotide + ADP + phosphate + diphosphate [RHEA:36163]

Sub-pathway: quinolinate from L-kynurenine
Step 1 of 3: kynurenine 3-monooxygenase (EC 1.14.13.9). Genes: KMO (A0A3Q2XV81)
  L-kynurenine + NADPH + O2 + H(+) = 3-hydroxy-L-kynurenine + NADP(+) + H2O [RHEA:20545]
Step 2 of 3: kynureninase (EC 3.7.1.3). Genes: KYNU (A0A3Q2YR65)
  L-kynurenine + H2O = anthranilate + L-alanine + H(+) [RHEA:16813]
  3-hydroxy-L-kynurenine + H2O = 3-hydroxyanthranilate + L-alanine + H(+) [RHEA:25143]
Step 2 of 3: kynureninase (EC 3.7.1.3). Genes: KYNU (A0A3Q2YRM8)
  3-hydroxy-L-kynurenine + H2O = 3-hydroxyanthranilate + L-alanine + H(+) [RHEA:25143]
  L-kynurenine + H2O = anthranilate + L-alanine + H(+) [RHEA:16813]
Step 3 of 3: 3-hydroxyanthranilate 3,4-dioxygenase (EC 1.13.11.6). Genes: HAAO (A0A3Q3D780)
  3-hydroxyanthranilate + O2 = (2Z,4Z)-2-amino-3-carboxymuconate 6-semialdehyde [RHEA:17953]

Sub-pathway: nicotinate D-ribonucleotide from quinolinate
Step 1 of 1: nicotinate-nucleotide diphosphorylase (carboxylating) (EC 2.4.2.19). Genes: ENSHCOG00000000997.1 (A0A3Q2YGJ2)
  nicotinate beta-D-ribonucleotide + CO2 + diphosphate = quinolinate + 5-phospho-alpha-D-ribose 1-diphosphate + 2 H(+) [RHEA:12733]

Sub-pathway: deamido-NAD(+) from nicotinate D-ribonucleotide
Step 1 of 1: nicotinate-nucleotide adenylyltransferase (EC 2.7.7.18); nicotinamide-nucleotide adenylyltransferase (EC 2.7.7.1). Genes: ENSHCOG00000002482.1 (A0A3Q2XDA3)
  nicotinate beta-D-ribonucleotide + ATP + H(+) = deamido-NAD(+) + diphosphate [RHEA:22860]
  beta-nicotinamide D-ribonucleotide + ATP + H(+) = diphosphate + NAD(+) [RHEA:21360]

Sub-pathway: NAD(+) from deamido-NAD(+) (L-Gln route)
Step 1 of 1: NAD(+) synthase (glutamine-hydrolyzing) (EC 6.3.5.1). Genes: ENSHCOG00000001454.1 (A0A3Q2YHM8)
  deamido-NAD(+) + L-glutamine + ATP + H2O = L-glutamate + AMP + diphosphate + NAD(+) + H(+) [RHEA:24384]
